Organism: Nitratifractor salsuginis DSM 16511. Proteins placed by automatic annotation (unreviewed entries).

Sub-pathway: L-homoserine from L-aspartate
Step 1 of 3: aspartate kinase (EC 2.7.2.4). Genes: Nitsa_0638 (E6X1H3)
  L-aspartate + ATP = 4-phospho-L-aspartate + ADP [RHEA:23776]
Step 2 of 3: aspartate-semialdehyde dehydrogenase (EC 1.2.1.11). Genes: asd (Nitsa_1012, E6X3J3)
  L-aspartate 4-semialdehyde + phosphate + NADP(+) = 4-phospho-L-aspartate + NADPH + H(+) [RHEA:24284]
Step 3 of 3: homoserine dehydrogenase (EC 1.1.1.3). Genes: Nitsa_1850 (E6X226)
  L-homoserine + NADP(+) = L-aspartate 4-semialdehyde + NADPH + H(+) [RHEA:15761]

Sub-pathway: L-methionine from L-homocysteine (MetE route)
Step 1 of 1: 5-methyltetrahydropteroyltriglutamate--homocysteine S-methyltransferase (EC 2.1.1.14). Genes: metE (Nitsa_1103, E6WXV0)
  5-methyltetrahydropteroyltri-L-glutamate + L-homocysteine = tetrahydropteroyltri-L-glutamate + L-methionine [RHEA:21196]

Sub-pathway: L-methionine from L-homocysteine (MetH route)
Step 1 of 1: methionine synthase (EC 2.1.1.13). Genes: Nitsa_0482 (E6X0N2)
  (6S)-5-methyl-5,6,7,8-tetrahydrofolate + L-homocysteine = (6S)-5,6,7,8-tetrahydrofolate + L-methionine [RHEA:11172]

Sub-pathway: O-acetyl-L-homoserine from L-homoserine
Step 1 of 1: homoserine O-acetyltransferase (EC 2.3.1.31). Genes: metXA (Nitsa_0428, E6X0A9)
  L-homoserine + acetyl-CoA = O-acetyl-L-homoserine + CoA [RHEA:13701]

Pathway: L-methionine biosynthesis via de novo pathway (amino-acid biosynthesis) in Nitratifractor salsuginis DSM 16511.
